One subsystem of EMBL GEMs Mycobacterium shinjukuense CCUG 53584, a genome-scale metabolic model of Mycobacterium shinjukuense CCUG 53584: 48 reactions and 30 genes.
The model file names no subsystems; reactions are grouped by the subsystem or pathway that their identifiers have in BiGG, VMH, KEGG or MetaCyc, so a group may be only a fragment of its pathway.

- Butanoyl-CoA + Flavin adenine dinucleotide oxidized ⇌ Crotonoyl-CoA + Flavin adenine dinucleotide reduced in the cytosol. Acyl-CoA dehydrogenase (butanoyl-CoA) (EC 1.3.99.3), encoded by WP_083045750.1 or WP_083045831.1 or WP_083045899.1 or WP_083048581.1 or WP_083048822.1 or WP_083049199.1 or WP_083049610.1.
- (S)-3-Hydroxybutanoyl-CoA ⇌ Crotonoyl-CoA + H2O in the cytosol. 3-hydroxyacyl-CoA dehydratase (3-hydroxybutanoyl-CoA) (EC 4.2.1.55), encoded by WP_083046482.1 or WP_083046611.1 or WP_083046985.1 or WP_083048909.1 or WP_083049185.1 or WP_083049618.1 or WP_083051671.1 or WP_083051747.1.
- Flavin adenine dinucleotide oxidized + Hexanoyl-CoA (n-C6:0CoA) ⇌ Flavin adenine dinucleotide reduced + Trans-Hex-2-enoyl-CoA in the cytosol. Acyl-CoA dehydrogenase (hexanoyl-CoA) (EC 1.3.99.3), encoded by WP_083045750.1 or WP_083045831.1 or WP_083045899.1 or WP_083048581.1 or WP_083048822.1 or WP_083049199.1 or WP_083049610.1.
- (S)-3-Hydroxyhexanoyl-CoA ⇌ H2O + Trans-Hex-2-enoyl-CoA in the cytosol. 3-hydroxyacyl-CoA dehydratase (3-hydroxyhexanoyl-CoA) (EC 4.2.1.74), encoded by WP_083046482.1 or WP_083046611.1 or WP_083046985.1 or WP_083047159.1 or WP_083048909.1 or WP_083049185.1 or WP_083049618.1 or WP_083051671.1 or WP_083051747.1.
- Flavin adenine dinucleotide oxidized + Octanoyl-CoA (n-C8:0CoA) ⇌ Flavin adenine dinucleotide reduced + Trans-Oct-2-enoyl-CoA in the cytosol. Acyl-CoA dehydrogenase (octanoyl-CoA) (EC 1.3.99.3), encoded by WP_083045750.1 or WP_083045899.1 or WP_083048581.1 or WP_083048822.1 or WP_083049199.1 or WP_083049610.1.
- (S)-3-Hydroxyoctanoyl-CoA ⇌ H2O + Trans-Oct-2-enoyl-CoA in the cytosol. 3-hydroxyacyl-CoA dehydratase (3-hydroxyoctanoyl-CoA) (EC 4.2.1.74), encoded by WP_083046482.1 or WP_083046611.1 or WP_083046985.1 or WP_083047159.1 or WP_083048909.1 or WP_083049185.1 or WP_083049618.1 or WP_083051671.1 or WP_083051747.1.
- Dodecanoyl-CoA (n-C12:0CoA) + Flavin adenine dinucleotide oxidized → Trans-Dodec-2-enoyl-CoA + Flavin adenine dinucleotide reduced in the cytosol. Acyl-CoA dehydrogenase (dodecanoyl-CoA) (EC 1.3.99.3), encoded by WP_083045750.1 or WP_083045899.1 or WP_083048581.1 or WP_083048822.1 or WP_083049199.1 or WP_083049610.1.
- (S)-3-Hydroxydodecanoyl-CoA ⇌ Trans-Dodec-2-enoyl-CoA + H2O in the cytosol. 3-hydroxyacyl-CoA dehydratase (3-hydroxydodecanoyl-CoA) (EC 4.2.1.74), encoded by WP_083046482.1 or WP_083046611.1 or WP_083046985.1 or WP_083048909.1 or WP_083049185.1 or WP_083049618.1 or WP_083051671.1 or WP_083051747.1.
- Flavin adenine dinucleotide oxidized + Tetradecanoyl-CoA (n-C14:0CoA) ⇌ Flavin adenine dinucleotide reduced + Trans-Tetradec-2-enoyl-CoA in the cytosol. Acyl-CoA dehydrogenase (tetradecanoyl-CoA) (EC 1.3.99.3), encoded by WP_083045750.1 or WP_083045899.1 or WP_083048581.1 or WP_083048822.1 or WP_083049199.1 or WP_083049610.1.
- Tetradecenoyl-CoA (n-C14:1CoA) ⇌ Trans-Tetradec-2-enoyl-CoA in the cytosol. 3-cis-2-trans-enoyl-CoA isomerase (EC 5.3.3.8), encoded by WP_083046482.1 or WP_083046611.1 or WP_083046985.1 or WP_083048909.1 or WP_083049185.1 or WP_083049618.1 or WP_083051747.1.
- (S)-3-Hydroxytetradecanoyl-CoA ⇌ H2O + Trans-Tetradec-2-enoyl-CoA in the cytosol. 3-hydroxyacyl-CoA dehydratase (3-hydroxytetradecanoyl-CoA) (EC 4.2.1.74), encoded by WP_083046482.1 or WP_083046611.1 or WP_083046985.1 or WP_083047159.1 or WP_083048909.1 or WP_083049185.1 or WP_083049618.1 or WP_083051671.1 or WP_083051747.1.
- Flavin adenine dinucleotide oxidized + Stearoyl-CoA (n-C18:0CoA) ⇌ Flavin adenine dinucleotide reduced + Trans-Octadec-2-enoyl-CoA in the cytosol. Acyl-CoA dehydrogenase (octadecanoyl-CoA), encoded by WP_083045750.1 or WP_083045899.1 or WP_083048581.1 or WP_083048822.1 or WP_083049199.1 or WP_083049610.1.
- Octadecenoyl-CoA (n-C18:1CoA) ⇌ Trans-Octadec-2-enoyl-CoA in the cytosol. 3-cis-2-trans-enoyl-CoA isomerase (EC 5.3.3.8), encoded by WP_083046482.1 or WP_083046611.1 or WP_083046985.1 or WP_083048909.1 or WP_083049185.1 or WP_083049618.1 or WP_083051747.1.
- (S)-3-Hydroxyoctadecanoyl-CoA ⇌ H2O + Trans-Octadec-2-enoyl-CoA in the cytosol. 3-hydroxyacyl-CoA dehydratase (3-hydroxyoctadecanoyl-CoA) (EC 4.2.1.134), encoded by WP_083046482.1 or WP_083046611.1 or WP_083046985.1 or WP_083048909.1 or WP_083049185.1 or WP_083049618.1 or WP_083051747.1.
- Hexadecenoyl-CoA (n-C16:1CoA) ⇌ Trans-Hexadec-2-enoyl-CoA in the cytosol. 3-cis-2-trans-enoyl-CoA isomerase (EC 5.3.3.8), encoded by WP_083046482.1 or WP_083046611.1 or WP_083046985.1 or WP_083048909.1 or WP_083049185.1 or WP_083049618.1 or WP_083051747.1.
- Flavin adenine dinucleotide oxidized + Palmitoyl-CoA (n-C16:0CoA) ⇌ Flavin adenine dinucleotide reduced + Trans-Hexadec-2-enoyl-CoA in the cytosol. Acyl-CoA dehydrogenase (hexadecanoyl-CoA) (EC 1.3.99.3), encoded by WP_083045750.1 or WP_083045899.1 or WP_083048581.1 or WP_083048822.1 or WP_083049199.1 or WP_083049610.1.
- (S)-3-Hydroxyhexadecanoyl-CoA ⇌ H2O + Trans-Hexadec-2-enoyl-CoA in the cytosol. 3-hydroxyacyl-CoA dehydratase (3-hydroxyhexadecanoyl-CoA) (EC 4.2.1.74), encoded by WP_083046482.1 or WP_083046611.1 or WP_083046985.1 or WP_083047159.1 or WP_083048909.1 or WP_083049185.1 or WP_083049618.1 or WP_083051671.1 or WP_083051747.1.
- 2 Acetyl-CoA ⇌ Acetoacetyl-CoA + Coenzyme A in the cytosol. Acetyl-CoA C-acetyltransferase (EC 2.3.1.9), encoded by WP_083045751.1 or WP_083047211.1 or WP_083047233.1 or WP_083047719.1 or WP_083049777.1 or WP_083050105.1 or WP_083051680.1.
- Acetoacetyl-CoA + H+ + Nicotinamide adenine dinucleotide - reduced ⇌ (S)-3-Hydroxybutanoyl-CoA + Nicotinamide adenine dinucleotide in the cytosol. 3-hydroxyacyl-CoA dehydrogenase (acetoacetyl-CoA) (EC 1.1.1.35), encoded by WP_083046387.1 or WP_083048909.1.
- (S)-3-Hydroxybutanoyl-CoA + Nicotinamide adenine dinucleotide → Acetoacetyl-CoA + H+ + Nicotinamide adenine dinucleotide - reduced in the cytosol. 3-hydroxyacyl-CoA dehydrogenase (acetoacetyl-CoA) (EC 1.1.1.35), encoded by WP_083048909.1 or WP_083049702.1.
- Acetoacetyl-CoA + Coenzyme A → 2 Acetyl-CoA in the cytosol. 3-ketoacyl-CoA thiolase (EC 2.3.1.9), encoded by WP_083045751.1 or WP_083049777.1.
- Acetyl-CoA + Butanoyl-CoA ⇌ 3-Oxohexanoyl-CoA + Coenzyme A in the cytosol. Acetyl-CoA C-acyltransferase (butanoyl-CoA) (r) (EC 2.3.1.9), encoded by WP_083045751.1 or WP_083049777.1 or WP_083051680.1.
- 3-Oxohexanoyl-CoA + H+ + Nicotinamide adenine dinucleotide - reduced ⇌ (S)-3-Hydroxyhexanoyl-CoA + Nicotinamide adenine dinucleotide in the cytosol. 3-hydroxyacyl-CoA dehydrogenase (3-oxohexanoyl-CoA) (EC 1.1.1.35), encoded by WP_083046387.1 or WP_083048909.1.
- (S)-3-Hydroxyhexanoyl-CoA + Nicotinamide adenine dinucleotide → 3-Oxohexanoyl-CoA + H+ + Nicotinamide adenine dinucleotide - reduced in the cytosol. 3-hydroxyacyl-CoA dehydrogenase (3-oxohexanoyl-CoA) (EC 1.1.1.35), encoded by WP_083048909.1 or WP_083049702.1.
- Acetyl-CoA + Hexanoyl-CoA (n-C6:0CoA) ⇌ 3-Oxooctanoyl-CoA + Coenzyme A in the cytosol. Acetyl-CoA C-acyltransferase (hexanoyl-CoA) (r) (EC 2.3.1.9), encoded by WP_083045751.1 or WP_083049777.1 or WP_083051680.1.
- 3-Oxooctanoyl-CoA + H+ + Nicotinamide adenine dinucleotide - reduced ⇌ (S)-3-Hydroxyoctanoyl-CoA + Nicotinamide adenine dinucleotide in the cytosol. 3-hydroxyacyl-CoA dehydrogenase (3-oxooctanoyl-CoA) (EC 1.1.1.35), encoded by WP_083046387.1 or WP_083048909.1.
- (S)-3-Hydroxyoctanoyl-CoA + Nicotinamide adenine dinucleotide → 3-Oxooctanoyl-CoA + H+ + Nicotinamide adenine dinucleotide - reduced in the cytosol. 3-hydroxyacyl-CoA dehydrogenase (3-oxooctanoyl-CoA) (EC 1.1.1.35), encoded by WP_083048909.1 or WP_083049702.1.
- Acetyl-CoA + Octanoyl-CoA (n-C8:0CoA) ⇌ 3-Oxodecanoyl-CoA + Coenzyme A in the cytosol. Acetyl-CoA C-acyltransferase (octanoyl-CoA) (r) (EC 2.3.1.9), encoded by WP_083045751.1 or WP_083049777.1 or WP_083051680.1.
- 3-Oxodecanoyl-CoA + H+ + Nicotinamide adenine dinucleotide - reduced ⇌ (S)-3-Hydroxydecanoyl-CoA + Nicotinamide adenine dinucleotide in the cytosol. 3-hydroxyacyl-CoA dehydrogenase (3-oxodecanoyl-CoA) (EC 1.1.1.35), encoded by WP_083046387.1 or WP_083048909.1.
- (S)-3-Hydroxydecanoyl-CoA ⇌ Trans-Dec-2-enoyl-CoA + H2O in the cytosol. 3-hydroxyacyl-CoA dehydratase (3-hydroxydecanoyl-CoA) (EC 4.2.1.74), encoded by WP_083046482.1 or WP_083046611.1 or WP_083046985.1 or WP_083047159.1 or WP_083048909.1 or WP_083049185.1 or WP_083049618.1 or WP_083051671.1 or WP_083051747.1.
- Decanoyl-CoA (n-C10:0CoA) + Flavin adenine dinucleotide oxidized ⇌ Trans-Dec-2-enoyl-CoA + Flavin adenine dinucleotide reduced in the cytosol. Acyl-CoA dehydrogenase (decanoyl-CoA) (EC 1.3.99.3), encoded by WP_083045750.1 or WP_083045899.1 or WP_083048581.1 or WP_083048822.1 or WP_083049199.1 or WP_083049610.1.
- (S)-3-Hydroxydecanoyl-CoA + Nicotinamide adenine dinucleotide → 3-Oxodecanoyl-CoA + H+ + Nicotinamide adenine dinucleotide - reduced in the cytosol. 3-hydroxyacyl-CoA dehydrogenase (3-oxodecanoyl-CoA) (EC 1.1.1.35), encoded by WP_083048909.1 or WP_083049702.1.
- Acetyl-CoA + Dodecanoyl-CoA (n-C12:0CoA) ⇌ 3-Oxotetradecanoyl-CoA + Coenzyme A in the cytosol. Acetyl-CoA C-acyltransferase (dodecanoyl-CoA) (r) (EC 2.3.1.9), encoded by WP_083045751.1 or WP_083049777.1 or WP_083051680.1.
- 3-Oxotetradecanoyl-CoA + H+ + Nicotinamide adenine dinucleotide - reduced ⇌ (S)-3-Hydroxytetradecanoyl-CoA + Nicotinamide adenine dinucleotide in the cytosol. 3-hydroxyacyl-CoA dehydrogenase (3-oxotetradecanoyl-CoA) (EC 1.1.1.35), encoded by WP_083046387.1 or WP_083048909.1.
- (S)-3-Hydroxytetradecanoyl-CoA + Nicotinamide adenine dinucleotide → 3-Oxotetradecanoyl-CoA + H+ + Nicotinamide adenine dinucleotide - reduced in the cytosol. 3-hydroxyacyl-CoA dehydrogenase (3-oxotetradecanoyl-CoA) (EC 1.1.1.35), encoded by WP_083048909.1 or WP_083049702.1.
- Acetyl-CoA + Tetradecanoyl-CoA (n-C14:0CoA) ⇌ 3-Oxohexadecanoyl-CoA + Coenzyme A in the cytosol. Acetyl-CoA C-acyltransferase (tetradecanoyl-CoA) (r) (EC 2.3.1.9), encoded by WP_083045751.1 or WP_083049777.1 or WP_083051680.1.
- 3-Oxohexadecanoyl-CoA + H+ + Nicotinamide adenine dinucleotide - reduced ⇌ (S)-3-Hydroxyhexadecanoyl-CoA + Nicotinamide adenine dinucleotide in the cytosol. 3-hydroxyacyl-CoA dehydrogenase (3-oxohexadecanoyl-CoA) (EC 1.1.1.35), encoded by WP_083046387.1 or WP_083048909.1.
- (S)-3-Hydroxyhexadecanoyl-CoA + Nicotinamide adenine dinucleotide → 3-Oxohexadecanoyl-CoA + H+ + Nicotinamide adenine dinucleotide - reduced in the cytosol. 3-hydroxyacyl-CoA dehydrogenase (3-oxohexadecanoyl-CoA) (EC 1.1.1.35), encoded by WP_083048909.1 or WP_083049702.1.
- 3-Oxooctadecanoyl-CoA + Coenzyme A ⇌ Acetyl-CoA + Palmitoyl-CoA (n-C16:0CoA) in the cytosol. Acetyl-CoA acyltransferase (hexadecanoyl-CoA), (r), encoded by WP_083045751.1 or WP_083049777.1.
- Acetyl-CoA + ATP + Bicarbonate → ADP + H+ + Malonyl-CoA + Phosphate in the cytosol. Acetyl-CoA carboxylase (EC 6.4.1.2), encoded by WP_083047445.1 and WP_083050211.1.
- Acyl carrier protein + Malonyl-CoA ⇌ Coenzyme A + Malonyl-[acyl-carrier protein] in the cytosol. Malonyl-CoA-ACP transacylase (EC 2.3.1.86), encoded by WP_083045968.1 or WP_083046537.1.
- Acetoacetyl-ACP + 20 H+ + 6 Malonyl-[acyl-carrier protein] + 14 Nicotinamide adenine dinucleotide phosphate - reduced → 6 Acyl carrier protein + 6 CO2 + 7 H2O + 14 Nicotinamide adenine dinucleotide phosphate + Palmitoyl-ACP (n-C16:0ACP) in the cytosol. Fatty acid biosynthesis (n-C16:0), no gene assigned.
- Acetyl-CoA + H+ + Malonyl-[acyl-carrier protein] → Acetoacetyl-ACP + CO2 + Coenzyme A in the cytosol. Beta-ketoacyl-ACP synthase (2) (EC 2.3.1.180), encoded by WP_083046091.1.
- 3-Oxododecanoyl-CoA + Coenzyme A → Acetyl-CoA + Decanoyl-CoA (n-C10:0CoA) in the cytosol. Acetyl-CoA C-acyltransferase (decanoyl-CoA) (r) (EC 2.3.1.9), encoded by WP_083045751.1 or WP_083049777.1 or WP_083051680.1.
- 3-Oxododecanoyl-CoA + H+ + Nicotinamide adenine dinucleotide - reduced ⇌ (S)-3-Hydroxydodecanoyl-CoA + Nicotinamide adenine dinucleotide in the cytosol. 3-hydroxyacyl-CoA dehydrogenase (3-oxododecanoyl-CoA) (EC 1.1.1.35), encoded by WP_083046387.1 or WP_083048909.1.
- (S)-3-Hydroxydodecanoyl-CoA + Nicotinamide adenine dinucleotide → 3-Oxododecanoyl-CoA + H+ + Nicotinamide adenine dinucleotide - reduced in the cytosol. 3-hydroxyacyl-CoA dehydrogenase (3-oxododecanoyl-CoA) (EC 1.1.1.35), encoded by WP_083048909.1 or WP_083049702.1.
- 3-Oxooctadecanoyl-CoA + H+ + Nicotinamide adenine dinucleotide - reduced ⇌ (S)-3-Hydroxyoctadecanoyl-CoA + Nicotinamide adenine dinucleotide in the cytosol. 3-hydroxyacyl-CoA dehydrogenase (3-oxooctadecanoyl-CoA), peroxisomal (EC 1.1.1.35), encoded by WP_083046387.1 or WP_083048909.1.
- (S)-3-Hydroxyoctadecanoyl-CoA + Nicotinamide adenine dinucleotide → 3-Oxooctadecanoyl-CoA + H+ + Nicotinamide adenine dinucleotide - reduced in the cytosol. 3-hydroxyacyl-CoA dehydrogenase (3-oxooctadecanoyl-CoA) (EC 1.1.1.35), encoded by WP_083048909.1.

Subsystem: Membrane Lipid Metabolism